6-hydroxymethyl-dihydropterin diphosphate biosynthesis III (Chlamydia) in Corynebacterium pseudopelargi
Subsystem of Corynebacterium-Pseudopelargi (paromita98/RECONSTRUCTION-OF-GENOME-SCALE-METABOLIC-MODEL), a genome-scale metabolic model of Corynebacterium pseudopelargi. It holds 4 reactions and 1 gene.

1. GTP 7,8-8,9-dihydrolase (diphosphate-forming) (rxn00300_c0), EC 3.5.4.25
   3 H2O + GTP => PPi + 3 H+ + Formate + 2,5-Diamino-6-(5'-phosphoribosylamino)-4-pyrimidineone  (cytosol)
   Genes: NZ_CP033898_1_1129636_1130874

2. 2-amino-4-hydroxy-6-(D-erythro-1,2,3-trihydroxypropyl)-7,8-dihydropteridine glycolaldehyde-lyase (rxn02504_c0), EC 4.1.2.25
   Dihydroneopterin => Glycolaldehyde + 6-hydroxymethyl dihydropterin  (cytosol)

3. ATP:2-amino-4-hydroxy-6-hydroxymethyl-7,8-dihydropteridine 6'-pyrophosphotransferase (rxn02503_c0), EC 2.7.6.3
   ATP + 6-hydroxymethyl dihydropterin => H+ + AMP + 2-Amino-4-hydroxy-6-hydroxymethyl-7-8-dihydropteridinediphosphate  (cytosol)

4. 2-amino-4-hydroxy-6-hydroxymethyldihydropteridine diphosphokinase (rxn45543_c0), EC 2.7.6.3
   ATP + 2-amino-6-[1-hydroxyethyl]-7-methyl-7,8-dihydropterin => 2 H+ + AMP + [1-(2-amino-7-methyl-4-oxo-7,8-dihydro-3H-pteridin-6-yl)]ethyl diphosphate  (cytosol)